Target: IVNS1ABP
Organism: Homo sapiens
Evidence: text mining, prediction, high-throughput screens or automatic expansion of pathway diagrams; not curated as such by hand
Identifier: Q9Y6Y0
Protein name: Influenza virus NS1A-binding protein

Text-mined or predicted regulation:
- Transcription factors without a cited paper, each regulates transcription of IVNS1ABP: CTCF, E2F4, EGR1, ETS1, FOS, GATA2, GATA3, HNF4A, MITF, RUNX1, SOX2, SPI1, STAT1, TFAP2C [PAZAR, DoRothEA confidence D]; DUX4, E2F1, SP4, TFDP1 [ReMap, DoRothEA confidence D]; FOXA1 [HOCOMOCO, JASPAR, PAZAR, DoRothEA confidence C]; MYC [RegNetwork, TRED, DoRothEA confidence D]